EMBL GEMs Gracilibacillus halophilus YIM C55 5: Cell Envelope Biosynthesis
Organism: Gracilibacillus halophilus YIM C55 5
91 reactions and 32 genes.
The model file names no subsystems; reactions are grouped by the subsystem or pathway that their identifiers have in BiGG, VMH, KEGG or MetaCyc, so a group may be only a fragment of its pathway.

- Acetoacetyl-ACP + H+ + NADPH <=> (3R)-3-Hydroxyacyl-[acyl-carrier protein] + NADP+ in the cytosol. 3-oxoacyl-[acyl-carrier-protein] reductase (n-C4:0) (EC 1.1.1.100), encoded by WP_003466622.1 or WP_003467983.1 or WP_003469185.1 or WP_003469769.1 or WP_003472283.1.
- (3R)-3-Hydroxyacyl-[acyl-carrier protein] => But-2-enoyl-[acyl-carrier protein] + H2O in the cytosol. 3-hydroxyacyl-[acyl-carrier-protein] dehydratase (n-C4:0) (EC 4.2.1.58), no gene assigned.
- But-2-enoyl-[acyl-carrier protein] + H+ + NADH => Butyryl-ACP (n-C4:0ACP) + NAD+ in the cytosol. Enoyl-[acyl-carrier-protein] reductase (NADH) (n-C4:0) (EC 2.3.1.-), no gene assigned.
- Butyryl-ACP (n-C4:0ACP) + H+ + Malonyl-[acyl-carrier protein] => 3-Oxohexanoyl-[acyl-carrier protein] + Acyl carrier protein + CO2 in the cytosol. 3-oxoacyl-[acyl-carrier-protein] synthase (n-C6:0) (EC 2.3.1.86), encoded by WP_003463457.1 or WP_003466884.1.
- 3-Oxohexanoyl-[acyl-carrier protein] + H+ + NADPH <=> (R)-3-Hydroxyhexanoyl-[acyl-carrier protein] + NADP+ in the cytosol. 3-oxoacyl-[acyl-carrier-protein] reductase (n-C6:0) (EC 2.3.1.86), encoded by WP_003466622.1 or WP_003467983.1 or WP_003469185.1 or WP_003469769.1 or WP_003472283.1.
- (R)-3-Hydroxyhexanoyl-[acyl-carrier protein] => H2O + Trans-Hex-2-enoyl-[acyl-carrier protein] in the cytosol. 3-hydroxyacyl-[acyl-carrier-protein] dehydratase (n-C6:0) (EC 4.2.1.59), no gene assigned.
- H+ + NADH + Trans-Hex-2-enoyl-[acyl-carrier protein] => Hexanoyl-ACP (n-C6:0ACP) + NAD+ in the cytosol. Enoyl-[acyl-carrier-protein] reductase (NADH) (n-C6:0) (EC 2.3.1.-), no gene assigned.
- H+ + Hexanoyl-ACP (n-C6:0ACP) + Malonyl-[acyl-carrier protein] => 3-Oxooctanoyl-[acyl-carrier protein] + Acyl carrier protein + CO2 in the cytosol. 3-oxoacyl-[acyl-carrier-protein] synthase (n-C8:0) (EC 2.3.1.86), encoded by WP_003463457.1 or WP_003466884.1.
- 3-Oxooctanoyl-[acyl-carrier protein] + H+ + NADPH <=> (R)-3-Hydroxyoctanoyl-[acyl-carrier protein] + NADP+ in the cytosol. 3-oxoacyl-[acyl-carrier-protein] reductase (n-C8:0) (EC 2.3.1.86), encoded by WP_003466622.1 or WP_003467983.1 or WP_003469185.1 or WP_003469769.1 or WP_003472283.1.
- (R)-3-Hydroxyoctanoyl-[acyl-carrier protein] => H2O + Trans-Oct-2-enoyl-[acyl-carrier protein] in the cytosol. 3-hydroxyacyl-[acyl-carrier-protein] dehydratase (n-C8:0) (EC 4.2.1.59), no gene assigned.
- H+ + NADH + Trans-Oct-2-enoyl-[acyl-carrier protein] => NAD+ + Octanoyl-ACP (n-C8:0ACP) in the cytosol. Enoyl-[acyl-carrier-protein] reductase (NADH) (n-C8:0) (EC 2.3.1.-), no gene assigned.
- H+ + Malonyl-[acyl-carrier protein] + Octanoyl-ACP (n-C8:0ACP) => 3-Oxodecanoyl-[acyl-carrier protein] + Acyl carrier protein + CO2 in the cytosol. 3-oxoacyl-[acyl-carrier-protein] synthase (n-C10:0) (EC 2.3.1.86), encoded by WP_003463457.1 or WP_003466884.1.
- 3-Oxodecanoyl-[acyl-carrier protein] + H+ + NADPH <=> (R)-3-Hydroxydecanoyl-[acyl-carrier protein] + NADP+ in the cytosol. 3-oxoacyl-[acyl-carrier-protein] reductase (n-C10:0) (EC 2.3.1.86), encoded by WP_003466622.1 or WP_003467983.1 or WP_003469185.1 or WP_003469769.1 or WP_003472283.1.
- Acyl carrier protein + ATP + Hexadecanoate (n-C16:0) => AMP + Palmitoyl-ACP (n-C16:0ACP) + Diphosphate in the cytosol. Acyl-[acyl-carrier-protein] synthetase  (n-C16:0) (EC 6.2.1.20), no gene assigned.
- H+ + Malonyl-[acyl-carrier protein] + Palmitoyl-ACP (n-C16:0ACP) => 3-Oxooctadecanoyl-[acyl-carrier protein] + Acyl carrier protein + CO2 in the cytosol. 3-oxoacyl-[acyl-carrier-protein] synthase (n-C18:0) (EC 2.3.1.41), encoded by WP_003463457.1 or WP_003466884.1.
- 3-Oxooctadecanoyl-[acyl-carrier protein] + H+ + NADPH <=> (R)-3-Hydroxyoctadecanoyl-[acyl-carrier protein] + NADP+ in the cytosol. 3-oxoacyl-[acyl-carrier-protein] reductase (n-C18:0) (EC 1.1.1.100), encoded by WP_003466622.1 or WP_003467983.1 or WP_003469185.1 or WP_003469769.1 or WP_003472283.1.
- (R)-3-Hydroxyoctadecanoyl-[acyl-carrier protein] => H2O + Trans-octadec-2-enoyl-[acyl-carrier protein] in the cytosol. 3-hydroxyacyl-[acyl-carrier-protein] dehydratase (n-C18:0) (EC 4.2.1.61), no gene assigned.
- H+ + NADH + Trans-octadec-2-enoyl-[acyl-carrier protein] => NAD+ + Octadecanoyl-ACP (n-C18:0ACP) in the cytosol. Enoyl-[acyl-carrier-protein] reductase (NADH) (n-C18:0) (EC 1.3.1.9), no gene assigned.
- Acyl carrier protein + ATP + Hexadecenoate (n-C16:1) => AMP + Cis-hexadec-9-enoyl-[acyl-carrier protein] (n-C16:1) + Diphosphate in the cytosol. Acyl-[acyl-carrier-protein] synthetase  (n-C16:1), no gene assigned.
- H+ + Cis-hexadec-9-enoyl-[acyl-carrier protein] (n-C16:1) + Malonyl-[acyl-carrier protein] => 3-oxo-cis-vacc-11-enoyl-[acyl-carrier protein] + Acyl carrier protein + CO2 in the cytosol. 3-oxoacyl-[acyl-carrier-protein] synthase (n-C18:1) (EC 2.3.1.179), encoded by WP_003463457.1 or WP_003466884.1.
- 3-oxo-cis-vacc-11-enoyl-[acyl-carrier protein] + H+ + NADPH => (R)-3-hydroxy-cis-vacc-11-enoyl-[acyl-carrier protein] + NADP+ in the cytosol. 3-oxoacyl-[acyl-carrier-protein] reductase (n-C18:1) (EC 1.1.1.100), encoded by WP_003466622.1 or WP_003467983.1 or WP_003469185.1 or WP_003469769.1 or WP_003472283.1.
- (R)-3-hydroxy-cis-vacc-11-enoyl-[acyl-carrier protein] => H2O + Trans-3-cis-11-vacceoyl-[acyl-carrier protein] in the cytosol. 3-hydroxyacyl-[acyl-carrier-protein] dehydratase (n-C18:1) (EC 4.2.1.61), no gene assigned.
- H+ + NADH + Trans-3-cis-11-vacceoyl-[acyl-carrier protein] => NAD+ + Cis-octadec-11-enoyl-[acyl-carrier protein] (n-C18:1) in the cytosol. Enoyl-[acyl-carrier-protein] reductase (NADH) (n-C18:1) (EC 1.3.1.9), no gene assigned.
- Acyl carrier protein + ATP + Octadecanoate (n-C18:0) => AMP + Octadecanoyl-ACP (n-C18:0ACP) + Diphosphate in the cytosol. Acyl-[acyl-carrier-protein] synthetase  (n-C18:0) (EC 6.2.1.20), no gene assigned.
- Decanoyl-ACP (n-C10:0ACP) + H+ + Malonyl-[acyl-carrier protein] => 3-Oxododecanoyl-[acyl-carrier protein] + Acyl carrier protein + CO2 in the cytosol. 3-oxoacyl-[acyl-carrier-protein] synthase (n-C12:0) (EC 2.3.1.86), encoded by WP_003463457.1 or WP_003466884.1.
- 3-Oxododecanoyl-[acyl-carrier protein] + H+ + NADPH <=> (R)-3-Hydroxydodecanoyl-[acyl-carrier protein] + NADP+ in the cytosol. 3-oxoacyl-[acyl-carrier-protein] reductase (n-C12:0) (EC 2.3.1.86), encoded by WP_003466622.1 or WP_003467983.1 or WP_003469185.1 or WP_003469769.1 or WP_003472283.1.
- (R)-3-Hydroxydodecanoyl-[acyl-carrier protein] => H2O + Trans-Dodec-2-enoyl-[acyl-carrier protein] in the cytosol. 3-hydroxyacyl-[acyl-carrier-protein] dehydratase (n-C12:0) (EC 4.2.1.59), no gene assigned.
- H+ + NADPH + Trans-Dodec-2-enoyl-[acyl-carrier protein] => Dodecanoyl-ACP (n-C12:0ACP) + NADP+ in the cytosol. Enoyl-[acyl-carrier-protein] reductase (NADPH) (n-C12:0) (EC 2.3.1.86), no gene assigned.
- Dodecanoyl-ACP (n-C12:0ACP) + H+ + Malonyl-[acyl-carrier protein] => 3-Oxotetradecanoyl-[acyl-carrier protein] + Acyl carrier protein + CO2 in the cytosol. 3-oxoacyl-[acyl-carrier-protein] synthase (n-C14:0) (EC 2.3.1.86), encoded by WP_003463457.1 or WP_003466884.1.
- 3-Oxotetradecanoyl-[acyl-carrier protein] + H+ + NADPH <=> (R)-3-Hydroxytetradecanoyl-[acyl-carrier protein] + NADP+ in the cytosol. 3-oxoacyl-[acyl-carrier-protein] reductase (n-C14:0) (EC 2.3.1.86), encoded by WP_003466622.1 or WP_003467983.1 or WP_003469185.1 or WP_003469769.1 or WP_003472283.1.
- (R)-3-Hydroxytetradecanoyl-[acyl-carrier protein] => H2O + Trans-Tetradec-2-enoyl-[acyl-carrier protein] in the cytosol. 3-hydroxyacyl-[acyl-carrier-protein] dehydratase (n-C14:0) (EC 4.2.1.59), no gene assigned.
- H+ + NADH + Trans-Tetradec-2-enoyl-[acyl-carrier protein] => Myristoyl-ACP (n-C14:0ACP) + NAD+ in the cytosol. Enoyl-[acyl-carrier-protein] reductase (NADH) (n-C14:0) (EC 2.3.1.-), no gene assigned.
- H+ + Malonyl-[acyl-carrier protein] + Myristoyl-ACP (n-C14:0ACP) => 3-Oxohexadecanoyl-[acyl-carrier protein] + Acyl carrier protein + CO2 in the cytosol. 3-oxoacyl-[acyl-carrier-protein] synthase (n-C16:0) (EC 2.3.1.86), encoded by WP_003463457.1 or WP_003466884.1.
- 3-Oxohexadecanoyl-[acyl-carrier protein] + H+ + NADPH <=> R-3-hydroxypalmitoyl-[acyl-carrier protein] + NADP+ in the cytosol. 3-oxoacyl-[acyl-carrier-protein] reductase (n-C16:0) (EC 2.3.1.86), encoded by WP_003466622.1 or WP_003467983.1 or WP_003469185.1 or WP_003469769.1 or WP_003472283.1.
- R-3-hydroxypalmitoyl-[acyl-carrier protein] => H2O + Trans-Hexadec-2-enoyl-[acyl-carrier protein] in the cytosol. 3-hydroxyacyl-[acyl-carrier-protein] dehydratase (n-C16:0) (EC 4.2.1.59), no gene assigned.
- H+ + NADH + Trans-Hexadec-2-enoyl-[acyl-carrier protein] => NAD+ + Palmitoyl-ACP (n-C16:0ACP) in the cytosol. Enoyl-[acyl-carrier-protein] reductase (NADH) (n-C16:0) (EC 1.3.1.9), no gene assigned.
- Ethanolamine => Acetaldehyde + Ammonium in the cytosol. Ethanolamine ammonia-lyase (EC 4.3.1.7), no gene assigned.
- H2O + Palmitoyl-CoA (n-C16:0CoA) => CoA + H+ + Hexadecanoate (n-C16:0) in the cytosol. Fatty-acid-CoA thioesterase (hexadecanoate) (EC 3.1.2.22), encoded by WP_003463365.1.
- H2O + Octanoyl-CoA (n-C8:0CoA) => CoA + H+ + Octanoate (n-C8:0) in the cytosol. Fatty-acid-CoA thioesterase (octanoate), no gene assigned.
- ATP [cytosol] + CoA [cytosol] + H+ [periplasm] + Tetradecanoate (n-C14:0) [periplasm] => AMP [cytosol] + H+ [cytosol] + Diphosphate [cytosol] + Tetradecanoyl-CoA (n-C14:0CoA) [cytosol]. Fatty-acid-CoA ligase (tetradecanoate transport via vectoral Co-A coupling), encoded by WP_003466617.1.
- H2O + Tetradecanoyl-CoA (n-C14:0CoA) => CoA + H+ + Tetradecanoate (n-C14:0) in the cytosol. Fatty-acid-CoA thioesterase (tetradecanoate) (EC 3.1.2.2), encoded by WP_003463365.1.
- ATP [cytosol] + CoA [cytosol] + H+ [periplasm] + Hexadecenoate (n-C16:1) [periplasm] => AMP [cytosol] + H+ [cytosol] + Hexadecenoyl-CoA (n-C16:1CoA) [cytosol] + Diphosphate [cytosol]. Fatty-acid-CoA ligase (hexadecenoate transport via vectoral Co-A coupling), encoded by WP_003466617.1.
- H2O + Hexadecenoyl-CoA (n-C16:1CoA) => CoA + H+ + Hexadecenoate (n-C16:1) in the cytosol. Fatty-acid-CoA thioesterase (hexadecenoate), encoded by WP_003463365.1.
- ATP [cytosol] + CoA [cytosol] + H+ [periplasm] + Octadecanoate (n-C18:0) [periplasm] => AMP [cytosol] + H+ [cytosol] + Diphosphate [cytosol] + Stearoyl-CoA (n-C18:0CoA) [cytosol]. Fatty-acid-CoA ligase (octadecanoate transport via vectoral Co-A coupling), encoded by WP_003466617.1.
- H2O + Stearoyl-CoA (n-C18:0CoA) => CoA + H+ + Octadecanoate (n-C18:0) in the cytosol. Fatty-acid-CoA thioesterase (octadecanoate) (EC 3.1.2.2), no gene assigned.
- ATP [cytosol] + CoA [cytosol] + H+ [periplasm] + Octadecenoate (n-C18:1) [periplasm] => AMP [cytosol] + H+ [cytosol] + Octadecenoyl-CoA (n-C18:1CoA) [cytosol] + Diphosphate [cytosol]. Fatty-acid-CoA ligase (octadecenoate transport via vectoral Co-A coupling), encoded by WP_003466617.1.
- H2O + Octadecenoyl-CoA (n-C18:1CoA) => CoA + H+ + Octadecenoate (n-C18:1) in the cytosol. Fatty-acid-CoA thioesterase (octadecenoate), no gene assigned.
- ATP [cytosol] + CoA [cytosol] + H+ [periplasm] + Hexanoate (n-C6:0) [periplasm] => AMP [cytosol] + H+ [cytosol] + Hexanoyl-CoA (n-C6:0CoA) [cytosol] + Diphosphate [cytosol]. Fatty-acid-CoA ligase (hexanoate transport via vectoral Co-A coupling), encoded by WP_003466617.1.
- H2O + Hexanoyl-CoA (n-C6:0CoA) => CoA + H+ + Hexanoate (n-C6:0) in the cytosol. Fatty-acid-CoA thioesterase (hexanoate), no gene assigned.
- Acetyl-CoA + D-Glucosamine 1-phosphate => N-Acetyl-D-glucosamine 1-phosphate + CoA + H+ in the cytosol. Glucosamine-1-phosphate N-acetyltransferase (EC 2.3.1.157), encoded by WP_003465859.1.
- N-Acetyl-D-glucosamine 1-phosphate + H+ + UTP => Diphosphate + UDP-N-acetyl-D-glucosamine in the cytosol. UDP-N-acetylglucosamine diphosphorylase (EC 2.7.7.23), encoded by WP_003465859.1.
- Phosphoenolpyruvate + UDP-N-acetyl-D-glucosamine => Phosphate + UDP-N-acetyl-3-O-(1-carboxyvinyl)-D-glucosamine in the cytosol. UDP-N-acetylglucosamine 1-carboxyvinyltransferase (EC 2.5.1.7), encoded by WP_003469631.1 or WP_003473854.1.
- H+ + NADPH + UDP-N-acetyl-3-O-(1-carboxyvinyl)-D-glucosamine => NADP+ + UDP-N-acetylmuramate in the cytosol. UDP-N-acetylenolpyruvoylglucosamine reductase (EC 1.3.1.98), encoded by WP_003470188.1.
- L-Alanine + ATP + UDP-N-acetylmuramate => ADP + H+ + Phosphate + UDP-N-acetylmuramoyl-L-alanine in the cytosol. UDP-N-acetylmuramoyl-L-alanine synthetase (EC 6.3.2.8), encoded by WP_003473646.1.
- ATP + D-Glutamate + UDP-N-acetylmuramoyl-L-alanine => ADP + H+ + Phosphate + UDP-N-acetylmuramoyl-L-alanyl-D-glutamate in the cytosol. UDP-N-acetylmuramoyl-L-alanyl-D-glutamate synthetase (EC 6.3.2.9), encoded by WP_003463179.1.
- Meso-2,6-Diaminoheptanedioate + ATP + UDP-N-acetylmuramoyl-L-alanyl-D-glutamate => ADP + H+ + Phosphate + UDP-N-acetylmuramoyl-L-alanyl-D-gamma-glutamyl-meso-2,6-diaminopimelate in the cytosol. UDP-N-acetylmuramoyl-L-alanyl-D-glutamyl-meso-2,6-diaminopimelate synthetase (EC 6.3.2.13), encoded by WP_003463183.1.
- D-Alanyl-D-alanine + ATP + UDP-N-acetylmuramoyl-L-alanyl-D-gamma-glutamyl-meso-2,6-diaminopimelate => ADP + H+ + Phosphate + UDP-N-acetylmuramoyl-L-alanyl-D-glutamyl-meso-2,6-diaminopimeloyl-D-alanyl-D-alanine in the cytosol. UDP-N-acetylmuramoyl-L-alanyl-D-glutamyl-meso-2,6-diaminopimeloyl-D-alanyl-D-alanine synthetase (EC 6.3.2.10), no gene assigned.
- Undecaprenyl phosphate + UDP-N-acetylmuramoyl-L-alanyl-D-glutamyl-meso-2,6-diaminopimeloyl-D-alanyl-D-alanine => Undecaprenyl-diphospho-N-acetylmuramoyl-L-alanyl-D-glutamyl-meso-2,6-diaminopimeloyl-D-alanyl-D-alanine + UMP in the cytosol. Phospho-N-acetylmuramoyl-pentapeptide-transferase (meso-2,6-diaminopimelate) (EC 2.7.8.13), encoded by WP_003463181.1.
- UDP-N-acetyl-D-glucosamine + Undecaprenyl-diphospho-N-acetylmuramoyl-L-alanyl-D-glutamyl-meso-2,6-diaminopimeloyl-D-alanyl-D-alanine => H+ + Undecaprenyl-diphospho-N-acetylmuramoyl-(N-acetylglucosamine)-L-ala-D-glu-meso-2,6-diaminopimeloyl-D-ala-D-ala + UDP in the cytosol. UDP-N-acetylglucosamine-N-acetylmuramyl-(pentapeptide)pyrophosphoryl-undecaprenol N-acetylglucosamine transferase (EC 2.4.1.227), encoded by WP_003471485.1.
- Undecaprenyl-diphospho-N-acetylmuramoyl-(N-acetylglucosamine)-L-ala-D-glu-meso-2,6-diaminopimeloyl-D-ala-D-ala [cytosol] <=> Undecaprenyl-diphospho-N-acetylmuramoyl-(N-acetylglucosamine)-L-ala-D-glu-meso-2,6-diaminopimeloyl-D-ala-D-ala [extracellular space]. PBP substrate translocator, no gene assigned.
- Two linked disacharide pentapeptide murein units (uncrosslinked, middle of chain) + Undecaprenyl-diphospho-N-acetylmuramoyl-(N-acetylglucosamine)-L-ala-D-glu-meso-2,6-diaminopimeloyl-D-ala-D-ala => H+ + Three linked disacharide pentapeptide murein units (uncrosslinked, middle of chain) + Undecaprenyl diphosphate in the extracellular space. Murein polymerizing transglycosylase 2 (three linked units), encoded by WP_003473636.1.
- Three linked disacharide pentapeptide murein units (uncrosslinked, middle of chain) => 2 D-Alanine + Three disacharide linked murein units (pentapeptide crosslinked tetrapeptide (A2pm->D-ala) tetrapeptide corsslinked tetrapeptide (A2pm->D-ala)) (middle of chain) in the extracellular space. Murein crosslinking transpeptidase 1A:(A2pm->D-ala) (periplasm), encoded by WP_003473636.1.
- H2O + Three disacharide linked murein units (pentapeptide crosslinked tetrapeptide (A2pm->D-ala) tetrapeptide corsslinked tetrapeptide (A2pm->D-ala)) (middle of chain) => D-Alanine + Three disacharide linked murein units (tetrapeptide crosslinked tetrapeptide (A2pm->D-ala) & tetrapeptide corsslinked tetrapeptide (A2pm->D-ala)) (middle of chain) in the extracellular space. Murein D,D-carboxypeptidase (murein5px4px4p) (periplasm) (EC 3.4.16.4), encoded by WP_003466247.1 or WP_003466272.1.
- H2O + Undecaprenyl diphosphate => H+ + Phosphate + Undecaprenyl phosphate in the extracellular space. Undecaprenyl-diphosphatase (periplasm), encoded by WP_040513496.1.
- 2 Undecaprenyl-diphospho-N-acetylmuramoyl-(N-acetylglucosamine)-L-ala-D-glu-meso-2,6-diaminopimeloyl-D-ala-D-ala => 2 H+ + Two linked disacharide pentapeptide murein units (uncrosslinked, middle of chain) + 2 Undecaprenyl diphosphate in the extracellular space. Murein polymerizing transglycosylase, encoded by WP_003473636.1.
- Two linked disacharide pentapeptide murein units (uncrosslinked, middle of chain) => D-Alanine + Two disacharide linked murein units, pentapeptide crosslinked tetrapeptide (A2pm->D-ala) (middle of chain) in the extracellular space. Murein crosslinking transpeptidase 1A:(A2pm->D-ala) (periplasm), encoded by WP_003473636.1.
- H2O + Two disacharide linked murein units, pentapeptide crosslinked tetrapeptide (A2pm->D-ala) (middle of chain) => D-Alanine + Two disacharide linked murein units, tetrapeptide corsslinked tetrapeptide (A2pm->D-ala) (middle of chain) in the extracellular space. Murein D,D-carboxypeptidase (murein5px4p) (periplasm) (EC 3.4.16.4), encoded by WP_003466247.1 or WP_003466272.1.
- Two linked disacharide pentapeptide murein units (uncrosslinked, middle of chain) => D-Alanyl-D-alanine + Two disacharide linked murein units, pentapeptide corsslinked tripeptide (A2pm->A2pm) (middle of chain) in the extracellular space. Murein crosslinking transpeptidase 1B:(A2pm->A2pm) (periplasm), encoded by WP_003473636.1.
- H2O + Two linked disacharide pentapeptide murein units (uncrosslinked, middle of chain) => D-Alanine + Two linked disacharide pentapeptide and tetrapeptide murein units (uncrosslinked, middle of chain) in the extracellular space. Murein D,D-carboxypeptidase (murein5p5p) (periplasm) (EC 3.4.16.4), encoded by WP_003466247.1 or WP_003466272.1.
- H2O + Two linked disacharide pentapeptide and tetrapeptide murein units (uncrosslinked, middle of chain) => D-Alanine + Two linked disacharide tetrapeptide murein units (uncrosslinked, middle of chain) in the extracellular space. Murein D,D-carboxypeptidase (murein5p4p) (periplasm) (EC 3.4.16.4), encoded by WP_003466247.1 or WP_003466272.1.
- CTP + D-Glucose 1-phosphate + H+ <=> Diphosphate + CDP-glucose in the cytosol. Alpha-D-glucose cytidylyltransferase (EC 2.7.7.33), no gene assigned.
- CDP-glucose => H2O + CDP-4-dehydro-6-deoxy-D-glucose in the cytosol. CDP glucose 4 6 dehydratase (EC 4.2.1.45), no gene assigned.
- H+ + NADH + CDP-4-dehydro-6-deoxy-D-glucose => H2O + NAD+ + CDP-4-dehydro-3-6-dideoxy-D-glucose in the cytosol. CDP 4 dehydro 6 deoxyglucose reductase, no gene assigned.
- H+ + NADH + CDP-4-dehydro-3-6-dideoxy-D-glucose => NAD+ + CDP-abequose in the cytosol. CDP abequose synthase, no gene assigned.
- CDP-abequose + Undecaprenyl diphosphate galactose-rhamnose-mannose => CDP + H+ + Undecaprenyl diphosphate galactose-rhamnose-mannose-abequose in the cytosol. Abequosyl transferase, no gene assigned.
- Acetyl-CoA + Undecaprenyl diphosphate galactose-rhamnose-mannose-abequose => CoA + Undecaprenyl diphosphate galactose-rhamnose-mannose-abequose-acetyl in the cytosol. O-antigen Acetyl-Transferase, no gene assigned.
- DTTP + D-Glucose 1-phosphate + H+ => DTDPglucose + Diphosphate in the cytosol. Glucose-1-phosphate thymidylyltransferase (EC 2.7.7.24), no gene assigned.
- DTDPglucose => DTDP-4-dehydro-6-deoxy-D-glucose + H2O in the cytosol. DTDPglucose 4,6-dehydratase (EC 4.2.1.46), encoded by WP_003463649.1 or WP_003465276.1 or WP_003469685.1.
- DTDP-4-dehydro-6-deoxy-D-glucose => DTDP-4-dehydro-6-deoxy-L-mannose in the cytosol. DTDP-4-dehydrorhamnose 3,5-epimerase (EC 5.1.3.13), no gene assigned.
- DTDP-4-dehydro-6-deoxy-L-mannose + H+ + NADPH => DTDP-L-rhamnose + NADP+ in the cytosol. DTDP-4-dehydrorhamnose reductase (EC 1.1.1.133), no gene assigned.
- DTDP-L-rhamnose + Undecaprenyl diphosphate galactose => DTDP + H+ + Undecaprenyl diphosphate galactose-rhamnose in the cytosol. Rhamnosyl transferase, no gene assigned.
- GDP-D-mannose + Undecaprenyl diphosphate galactose-rhamnose => GDP + H+ + Undecaprenyl diphosphate galactose-rhamnose-mannose in the cytosol. Mannosyl transferase, no gene assigned.
- D-Glucose 1-phosphate + H+ + UTP => Diphosphate + UDPglucose in the cytosol. UTP-glucose-1-phosphate uridylyltransferase (irreversible) (EC 2.7.7.9), encoded by WP_003463612.1.
- H2O + 2 NAD+ + UDPglucose => 3 H+ + 2 NADH + UDP-D-glucuronate in the cytosol. UDPglucose 6-dehydrogenase (EC 1.1.1.22), encoded by WP_003463567.1 or WP_003469411.1.
- D-Fructose 6-phosphate + L-Glutamine => D-Glucosamine 6-phosphate + L-Glutamate in the cytosol. Glutamine-fructose-6-phosphate transaminase (EC 2.6.1.16), encoded by WP_003463886.1.
- D-Glucosamine 1-phosphate <=> D-Glucosamine 6-phosphate in the cytosol. Phosphoglucosamine mutase (EC 5.4.2.10), encoded by WP_003463889.1.
- D-Glutamate <=> L-Glutamate in the cytosol. Glutamate racemase (EC 5.1.1.3), encoded by WP_003472339.1.
- H2O + Two linked disacharide pentapeptide and tripeptide murein units (uncrosslinked, middle of chain) => D-Alanine + Two linked disacharide tetrapeptide and tripeptide murein units (uncrosslinked, middle of chain) in the extracellular space. Murein D,D-carboxypeptidase (murein5p3p) (periplasm) (EC 3.4.16.4), encoded by WP_003466247.1 or WP_003466272.1.
- H2O + 1D-myo-Inositol 1-phosphate => Myo-Inositol + Phosphate in the cytosol. Myo-inositol 1-phosphatase (EC 3.1.3.25), encoded by WP_003467286.1.
- H2O + Undecaprenyl diphosphate => H+ + Phosphate + Undecaprenyl phosphate in the cytosol. Undecaprenyl-diphosphatase, encoded by WP_040513496.1.
- 2 H+ + Undecaprenyl phosphate + UDPgalactose => UMP + Undecaprenyl diphosphate galactose in the cytosol. Undecaprenol-phosphate galactosephosphotransferase, no gene assigned.

Genes: WP_003466622.1, WP_003467983.1, WP_003469185.1, WP_003469769.1, WP_003472283.1, WP_003463457.1, WP_003466884.1, WP_003463365.1, WP_003466617.1, WP_003465859.1, WP_003463612.1, WP_003463886.1, WP_003472339.1, WP_003473636.1, WP_003466247.1, WP_003466272.1, WP_003467286.1, WP_003463181.1, WP_003463889.1, WP_003463649.1, WP_003465276.1, WP_003469685.1, WP_003463183.1, WP_003469631.1, WP_003473854.1, WP_003471485.1, WP_003463179.1, WP_003473646.1, WP_003470188.1, WP_040513496.1, WP_003463567.1, WP_003469411.1